Pathway: Biosynthesis of vancomycin group antibiotics - Frankia alni
KEGG pathway fal01055
Organism: Frankia alni (Prokaryotes > Bacteria > Actinomycetota > Frankia)
Genes are placed on KEGG's reference pathway by orthology. The organism may not use every step.
Class: Metabolism > Metabolism of terpenoids and polyketides

Reactions:
  dTDP-glucose => dTDP-4-oxo-6-deoxy-D-glucose. dTDP-glucose <=> dTDP-4-oxo-6-deoxy-D-glucose + H2O (R06513, EC 4.2.1.46). Catalysed by dTDP-glucose 4,6-dehydratase: FRAAL2041, strE (FRAAL4549), rfbB (FRAAL5747).
  (S)-4-Hydroxymandelate => 4-Hydroxyphenylglyoxylate. (S)-4-Hydroxymandelate + Oxygen <=> 4-Hydroxyphenylglyoxylate + Hydrogen peroxide (R06633, EC 1.1.3.46). Catalysed by 4-hydroxymandelate oxidase: FRAAL3814.
